superpathway of carotenoid biosynthesis in plants

Organism: Eucalyptus grandis
Source: EgrandisCyc enzyme list, placed on PMN pathways by enzyme name (computationally predicted pathway/genome database)

Identifier: CAROTENOID-PWY
Pathway class: Carotenoid Biosynthesis
Sub-pathways: violaxanthin, antheraxanthin and zeaxanthin interconversion; trans-lycopene biosynthesis II (oxygenic phototrophs and green sulfur bacteria); zeaxanthin biosynthesis
Linked pathways: geranylgeranyl diphosphate -> geranylgeranyl diphosphate biosynthesis; δ-carotene -> lactucaxanthin biosynthesis; trans-neoxanthin -> abscisic acid biosynthesis
Evidence in the reference record: computational

Summary (from the reference record of this pathway):
General information: Carotenoids with cyclic ends are integral constituents of plants, algae and cyanobacteria photosynthetic reaction centers. Animals, including humans, cannot synthesize carotenoids, although they are an essential source of retinoids and vitamin A. These isoprenoids pigments are lipid-soluble and are involved in a variety of functions including: protection against photooxidative stress through energy-dissipation of excess light absorbed by the antenna pigments; light-harvest for photosynthesis; the prominent lutein, as well as zeaxanthin, are involved in the reduction of cataract and macular degeneration; others are exploited as coloring agents in flowers and fruits to attract pollinators (and in industry as food colorant) and agents of seed dispersal; finally they are precursors for the plant growth hormone abscisic acid and vitamin A (for a succinct review of the applications of carotenoids, see [PMID 15012246]). Carotenoids are C40 isoprenoids which consist of eight isoprene units and can be divided in two major groups: carotene and xanthophylls. Carotenes are linear or cyclized hydrocarbons such as lycopene, α-carotene and β-carotene. Xanthophylls are oxygenated derivatives (epoxy, keto or hydroxyl groups) of carotenes; for example: lutein, zeaxanthin. The carotenoid composition varies from species to species; the concentration and composition of xanthophylls are affected by light intensity and the accumulation of specific carotenoids in fruit and flower chromoplasts is a highly, developmentally regulated process [PMID 12232210, 8485401]. Important carotenoids variations are observed during fruit ripening (for review, see [PMID 10205893]). Higher plant chloroplasts typically accumulate lutein, β-carotene, violaxanthin and neoxanthin in the thylakoid membrane-bound photosystems [PMID 1885603]. β-Carotene is generally found in the reaction center where it plays a critical photoprotective role by quenching triplet chlorophyll and singlet oxygen, and can undergo rapid degradation during photooxidation. Adjacent to the reaction centers, in the core complex proteins, β-carotene and lutein can be found [PMID 1885603, 8444169]. Finally, the surrounding antenna complexes contain xanthophylls (lutein, violaxanthin and neoxanthin) [PMID 1885603, 8444169]. In the chromoplasts of ripening fruits and flower petals, and in the chloroplasts of senescing leaves, the carotenoids are found in membranes or in oil bodies or other structures within the stroma. This pathway: The carotenoid pigments are synthesized in the plastids of plants where it is derived from the pathways of isoprenoid biosynthesis (for review, see [PMID 15012246]). More specifically, the first committed step of carotenoid biosynthesis is that of the formation of phytoene from geranylgeranyl diphosphate, obtained from the superpathway of geranylgeranyl diphosphate biosynthesis II (via MEP). This conversion is in fact a two-step reaction catalyzed by the enzyme phytoene synthase. Phytoene then undergoes a series of four desaturation reactions leading to the formation of all-trans-lycopene via all-trans phytofluene, all-trans-ζ-carotene, all-trans neurosporene. Although the desaturation steps use all-trans compounds in bacteria, plants accumulate small amounts of cis-carotenes indicative of additional cis-to-trans isomerization steps (see note below). An important branch-point in the biosynthesis of carotenoids lies in the cyclization of the linear, pink all-trans-lycopene into carotenes with all-β-, all-ε- or mixed β and ε rings. Carotenoids with two ε rings are, however, rarely observed in plants and algae, and, when detected, are usually found in trace amounts; lettuce is a rare example of plants known to accumulate substantial amounts of bicyclic ε ring carotenoids (see lactucaxanthin biosynthesis). The cyclization reaction are catalyzed by lycopene β- or ε-cyclases. These cyclases all share an amino acid sequence signature that is conserved in those enzymes and binds dinucleotides such as FAD and NADP [PMID 8837512], but otherwise share little resemblance. The formation of α-carotene from lycopene is likely to proceed by the addition of a β-ring to δ-carotene. The alternative route (addition of an ε-ring to γ-carotene) appears unlikely as the ε-cyclase does not seem to be able to add a second ε ring to the monocyclic δ-carotene [PMID 8837512]. Finally, the carotenes are oxygenated in various ways (hydroxylation, epoxydation, de-epoxidation) to form xanthophylls which comprise most of the carotenoid pigments in the thylakoid membrane of plants. Hydroxylations play an important role in the oxygenation of carotenes and are catalyzed by hydroxylases acting specifically onto β or ε rings. It has been postulated that the regulation of ε-cyclase, possibly through control of gene expression, determines xanthophylls composition in leaves and other plant tissues, since its products (δ-carotene) is destined to the α-carotene branch [PMID 10205893]. In photosynthetic tissues, carotenoids generally occur as their stable trans configuration. For neoxanthin, however, it would appear that the 9'-cis isomer: 9'-cis-neoxanthin, is favored in photosynthetic tissues, while trans-neoxanthin preferentially accumulates in non-photosynthetic plant tissues or plants grown in the dark or under low light conditions [PMID 11029576]. It has been postulated that a Δ9'-neoxanthin isomerase may exist in spinach [PMID 10725601]; moreover, while both isomers were detected during the characterization of the tomato neoxanthin synthase, the authors deemed the isomerization unlikely to be due to the activity of the enzyme per se [PMID 11029576]. Important note on cis-to-trans isomerization for plants carotenoid biosynthesis: The carotenoid biosynthesis pathway is shown here with all its compounds in their trans configuration. Recent data suggests, however, that carotenoid biosynthesis in plants proceeds via the cis-to-trans isomerization of various carotenes during the desaturation process [PMID 11884678, 11884677, 15557094]. A number of plant enzyme with carotenoid isomerase activity have been described that can catalyze various cis-to-trans isomerization reactions exemplified by: prolycopene => all-trans-lycopene.

Steps:
[trans-lycopene biosynthesis II (oxygenic phototrophs and green sulfur bacteria)]
1. 2 geranylgeranyl diphosphate => prephytoene diphosphate + diphosphate (EC 2.5.1.32; 2.5.1.32-RXN)
   no enzyme is linked to this step in the database
2. prephytoene diphosphate => 15-cis-phytoene + diphosphate (EC 2.5.1.32; RXNARA-8002)
   no enzyme is linked to this step in the database
3. 15-cis-phytoene + a plastoquinone => 15,9'-di-cis-phytofluene + a plastoquinol (RXN-12243)
   enzyme: 15-cis phytoene desaturase, encoded by Eucgr.H02625, Eucgr.I02693
   enzyme: 15-cis-phytoene desaturase, encoded by Eucgr.I01454
4. 15,9'-di-cis-phytofluene + a plastoquinone => 9,15,9'-tri-cis-ζ-carotene + a plastoquinol (RXN-12244)
   enzyme: 15-cis phytoene desaturase, encoded by Eucgr.H02625, Eucgr.I02693
   enzyme: 15-cis-phytoene desaturase, encoded by Eucgr.I01454
5. 9,15,9'-tri-cis-ζ-carotene <=> 9,9'-di-cis-ζ-carotene (EC 5.2.1.12; RXN-11354; spontaneous)
   enzyme: zeta-carotene isomerase, encoded by Eucgr.C03850
6. 9,9'-di-cis-ζ-carotene + an electron-transfer quinone => 7,9,9'-cis-neurosporene + an electron-transfer quinol (RXN-11356)
   no enzyme is linked to this step in the database
7. 7,9,9'-cis-neurosporene + an electron-transfer quinone => prolycopene + an electron-transfer quinol (RXN-11357)
   no enzyme is linked to this step in the database
8. prolycopene => all-trans-lycopene (EC 5.2.1.13; RXN-8042)
   enzyme: prolycopene isomerase, encoded by Eucgr.G00236, Eucgr.A02546
[β-carotene biosynthesis]
9. all-trans-lycopene => γ-carotene (EC 5.5.1.19; RXN1F-150)
10. γ-carotene => β-carotene (EC 5.5.1.19; RXN1F-151)
[zeaxanthin biosynthesis]
11. β-carotene + dioxygen + 2 reduced ferredoxin [iron-sulfur] cluster + 2 H+ => β-cryptoxanthin + H2O + 2 oxidized ferredoxin [iron-sulfur] cluster (EC 1.14.99.-; RXN-8025)
   enzyme: Beta-carotene 3-hydroxylase, encoded by Eucgr.D01823, Eucgr.K00294
12. β-cryptoxanthin + dioxygen + 2 reduced ferredoxin [iron-sulfur] cluster + 2 H+ => zeaxanthin + H2O + 2 oxidized ferredoxin [iron-sulfur] cluster (EC 1.14.99.-; RXN-8026)
   no enzyme is linked to this step in the database
[violaxanthin, antheraxanthin and zeaxanthin interconversion]
13. H+ + antheraxanthin + L-ascorbate => zeaxanthin + dehydroascorbate + H2O (EC 1.10.99.3; RXN-7985)
   enzyme: violaxanthin de-epoxidase, encoded by Eucgr.B02180, Eucgr.L02754, Eucgr.I00312
   follows step 14
14. zeaxanthin + 2 reduced ferredoxin [iron-sulfur] cluster + 2 H+ + dioxygen => antheraxanthin + 2 oxidized ferredoxin [iron-sulfur] cluster + H2O (EC 1.14.13.90; RXN-7978)
   enzyme: zeaxanthin epoxidase, encoded by Eucgr.I00923, Eucgr.J00617, Eucgr.I00922
15. H+ + violaxanthin + L-ascorbate => antheraxanthin + dehydroascorbate + H2O (EC 1.10.99.3; RXN-7984)
   enzyme: violaxanthin de-epoxidase, encoded by Eucgr.B02180, Eucgr.L02754, Eucgr.I00312
   follows step 16
16. antheraxanthin + 2 reduced ferredoxin [iron-sulfur] cluster + 2 H+ + dioxygen => violaxanthin + 2 oxidized ferredoxin [iron-sulfur] cluster + H2O (EC 1.14.13.90; RXN-7979)
   enzyme: antheraxanthin epoxidase, encoded by Eucgr.I00923, Eucgr.J00617, Eucgr.I00922
   follows step 14
[α-carotene biosynthesis]
17. all-trans-lycopene => δ-carotene (EC 5.5.1.18; RXN1F-147)
[lutein biosynthesis]
18. δ-carotene => α-carotene (EC 5.5.1.19; RXN1F-148)
19. H+ + α-carotene + NADPH + dioxygen => zeinoxanthin + NADP+ + H2O (EC 1.14.99; RXN-5961)
20. zeinoxanthin + a reduced [NADPH-hemoprotein reductase] + dioxygen => lutein + an oxidized [NADPH-hemoprotein reductase] + H2O (EC 1.14.14.158; RXN-5962)

Genes (14): Eucgr.H02625, Eucgr.I02693, Eucgr.I01454, Eucgr.C03850, Eucgr.G00236, Eucgr.A02546, Eucgr.D01823, Eucgr.K00294, Eucgr.B02180, Eucgr.L02754, Eucgr.I00312, Eucgr.I00923, Eucgr.J00617, Eucgr.I00922
